# Cell wall organisation > hemicellulose > arabinogalactan > biosynthesis > beta-1,3-galactosyltransferase

Organism: Cucumis sativus
Source: MapMan bin assignment (MapMan store resource 536)

Genes assigned to this bin (10):
- csav3_1g022990
- csav3_2g034920
- csav3_4g028630
- csav3_5g001510
- csav3_5g039400
- csav3_1g010720
- csav3_3g005030
- csav3_4g033200
- csav3_6g049030
- csav3_7g003550

Identifier: 21.2.5.1.1
Parent bin: Cell wall organisation > hemicellulose > arabinogalactan > biosynthesis
